Organism: Eutrema salsugineum
Source: PlantRegMap
Method: promoter motif matches that lie in conserved elements or pass the FunTFBS conservation filter

Targets with a functional binding site (FunTFBS) (5):
Thhalv10005888m.g, Thhalv10005182m.g, Thhalv10000361m.g, Thhalv10025564m.g, Thhalv10025693m.g

Targets with a motif in a conserved element (181):
Thhalv10000054m.g, Thhalv10000227m.g, Thhalv10000267m.g, Thhalv10000535m.g, Thhalv10000595m.g, Thhalv10000853m.g, Thhalv10000873m.g, Thhalv10000891m.g, Thhalv10001034m.g, Thhalv10001049m.g, Thhalv10001173m.g, Thhalv10001551m.g, Thhalv10002383m.g, Thhalv10002796m.g, Thhalv10003034m.g, Thhalv10003412m.g, Thhalv10003566m.g, Thhalv10003667m.g, Thhalv10004129m.g, Thhalv10004399m.g, Thhalv10004454m.g, Thhalv10004472m.g, Thhalv10004481m.g, Thhalv10004586m.g, Thhalv10004731m.g,
Thhalv10004754m.g, Thhalv10004974m.g, Thhalv10005118m.g, Thhalv10005342m.g, Thhalv10005518m.g, Thhalv10005662m.g, Thhalv10005713m.g, Thhalv10005978m.g, Thhalv10005982m.g, Thhalv10006089m.g, Thhalv10006174m.g, Thhalv10006385m.g, Thhalv10006501m.g, Thhalv10006535m.g, Thhalv10006539m.g, Thhalv10006622m.g, Thhalv10006765m.g, Thhalv10006958m.g, Thhalv10007010m.g, Thhalv10007093m.g, Thhalv10007329m.g, Thhalv10007444m.g, Thhalv10007523m.g, Thhalv10007787m.g, Thhalv10007863m.g,
Thhalv10008186m.g, Thhalv10008222m.g, Thhalv10008353m.g, Thhalv10008406m.g, Thhalv10008610m.g, Thhalv10009123m.g, Thhalv10009191m.g, Thhalv10009220m.g, Thhalv10009584m.g, Thhalv10010278m.g, Thhalv10010647m.g, Thhalv10010723m.g, Thhalv10010937m.g, Thhalv10010952m.g, Thhalv10011046m.g, Thhalv10011199m.g, Thhalv10011370m.g, Thhalv10011517m.g, Thhalv10011625m.g, Thhalv10012010m.g, Thhalv10012109m.g, Thhalv10012207m.g, Thhalv10012680m.g, Thhalv10012764m.g, Thhalv10012831m.g,
Thhalv10012982m.g, Thhalv10013112m.g, Thhalv10013313m.g, Thhalv10013437m.g, Thhalv10013515m.g, Thhalv10013830m.g, Thhalv10014125m.g, Thhalv10014135m.g, Thhalv10014331m.g, Thhalv10014547m.g, Thhalv10014620m.g, Thhalv10014808m.g, Thhalv10015015m.g, Thhalv10015137m.g, Thhalv10015206m.g, Thhalv10015509m.g, Thhalv10015521m.g, Thhalv10015592m.g, Thhalv10015777m.g, Thhalv10015929m.g, Thhalv10016117m.g, Thhalv10016363m.g, Thhalv10016542m.g, Thhalv10016722m.g, Thhalv10016823m.g,
Thhalv10017140m.g, Thhalv10017158m.g, Thhalv10017418m.g, Thhalv10017421m.g, Thhalv10017475m.g, Thhalv10017898m.g, Thhalv10018097m.g, Thhalv10018133m.g, Thhalv10018610m.g, Thhalv10018625m.g, Thhalv10018949m.g, Thhalv10019052m.g, Thhalv10019110m.g, Thhalv10019286m.g, Thhalv10019399m.g, Thhalv10019455m.g, Thhalv10019495m.g, Thhalv10019531m.g, Thhalv10019541m.g, Thhalv10019597m.g, Thhalv10019660m.g, Thhalv10020110m.g, Thhalv10020144m.g, Thhalv10020538m.g, Thhalv10020674m.g,
Thhalv10020695m.g, Thhalv10020829m.g, Thhalv10020928m.g, Thhalv10021010m.g, Thhalv10021285m.g, Thhalv10021379m.g, Thhalv10021789m.g, Thhalv10021834m.g, Thhalv10022198m.g, Thhalv10022204m.g, Thhalv10022278m.g, Thhalv10022281m.g, Thhalv10022343m.g, Thhalv10022368m.g, Thhalv10022433m.g, Thhalv10022540m.g, Thhalv10022581m.g, Thhalv10022960m.g, Thhalv10022971m.g, Thhalv10023201m.g, Thhalv10023406m.g, Thhalv10023485m.g, Thhalv10023650m.g, Thhalv10023661m.g, Thhalv10024165m.g,
Thhalv10024233m.g, Thhalv10024314m.g, Thhalv10024379m.g, Thhalv10024465m.g, Thhalv10024569m.g, Thhalv10024714m.g, Thhalv10024819m.g, Thhalv10025065m.g, Thhalv10025215m.g, Thhalv10025276m.g, Thhalv10025508m.g, Thhalv10025531m.g, Thhalv10025646m.g, Thhalv10025804m.g, Thhalv10025826m.g, Thhalv10025930m.g, Thhalv10025943m.g, Thhalv10025989m.g, Thhalv10026512m.g, Thhalv10026529m.g, Thhalv10026784m.g, Thhalv10027161m.g, Thhalv10027334m.g, Thhalv10027454m.g, Thhalv10027502m.g,
Thhalv10027699m.g, Thhalv10027848m.g, Thhalv10027898m.g, Thhalv10028780m.g, Thhalv10028809m.g, Thhalv10029279m.g

Regulon: Thhalv10017396m.g targets
